Organism: Raphanus sativus
Source: PlantRegMap
Method: promoter motif matches that lie in conserved elements or pass the FunTFBS conservation filter

Targets with a functional binding site (FunTFBS) (54):
Rsa1.0_01324.1_g00002.1, Rsa1.0_00324.1_g00021.1, Rsa1.0_00098.1_g00029.1, Rsa1.0_00240.1_g00022.1, Rsa1.0_00369.1_g00025.1, Rsa1.0_05027.1_g00003.1, Rsa1.0_00991.1_g00022.1, Rsa1.0_02928.1_g00004.1, Rsa1.0_03649.1_g00002.1, Rsa1.0_00498.1_g00013.1, Rsa1.0_00972.1_g00001.1, Rsa1.0_01266.1_g00002.1, Rsa1.0_00585.1_g00012.1, Rsa1.0_05336.1_g00004.1, Rsa1.0_00991.1_g00023.1, Rsa1.0_02139.1_g00005.1, Rsa1.0_02645.1_g00001.1, Rsa1.0_00237.1_g00034.1, Rsa1.0_01227.1_g00010.1, Rsa1.0_00489.1_g00007.1, Rsa1.0_02327.1_g00004.1, Rsa1.0_00599.1_g00011.1, Rsa1.0_03790.1_g00002.1, Rsa1.0_01019.1_g00003.1, Rsa1.0_04257.1_g00002.1,
Rsa1.0_02185.1_g00009.1, Rsa1.0_00198.1_g00017.1, Rsa1.0_03474.1_g00005.1, Rsa1.0_00253.1_g00026.1, Rsa1.0_00060.1_g00054.1, Rsa1.0_00030.1_g00047.1, Rsa1.0_04941.1_g00002.1, Rsa1.0_05570.1_g00001.1, Rsa1.0_01809.1_g00005.1, Rsa1.0_00033.1_g00024.1, Rsa1.0_00135.1_g00004.1, Rsa1.0_02998.1_g00002.1, Rsa1.0_00190.1_g00025.1, Rsa1.0_00323.1_g00010.1, Rsa1.0_00198.1_g00031.1, Rsa1.0_00218.1_g00028.1, Rsa1.0_00087.1_g00068.1, Rsa1.0_00341.1_g00027.1, Rsa1.0_01221.1_g00002.1, Rsa1.0_00087.1_g00069.1, Rsa1.0_00605.1_g00007.1, Rsa1.0_03233.1_g00003.1, Rsa1.0_00358.1_g00007.1, Rsa1.0_03649.1_g00001.1, Rsa1.0_00587.1_g00010.1,
Rsa1.0_00175.1_g00006.1, Rsa1.0_02196.1_g00007.1, Rsa1.0_01504.1_g00012.1, Rsa1.0_01654.1_g00002.1

Targets with a motif in a conserved element (279):
Rsa1.0_00005.1_g00007.1, Rsa1.0_00006.1_g00055.1, Rsa1.0_00009.1_g00009.1, Rsa1.0_00009.1_g00013.1, Rsa1.0_00009.1_g00014.1, Rsa1.0_00015.1_g00035.1, Rsa1.0_00016.1_g00043.1, Rsa1.0_00016.1_g00057.1, Rsa1.0_00017.1_g00129.1, Rsa1.0_00018.1_g00030.1, Rsa1.0_00019.1_g00065.1, Rsa1.0_00021.1_g00014.1, Rsa1.0_00025.1_g00042.1, Rsa1.0_00026.1_g00032.1, Rsa1.0_00029.1_g00035.1, Rsa1.0_00036.1_g00031.1, Rsa1.0_00040.1_g00035.1, Rsa1.0_00041.1_g00010.1, Rsa1.0_00044.1_g00040.1, Rsa1.0_00046.1_g00004.1, Rsa1.0_00047.1_g00035.1, Rsa1.0_00049.1_g00024.1, Rsa1.0_00050.1_g00014.1, Rsa1.0_00055.1_g00064.1, Rsa1.0_00065.1_g00048.1,
Rsa1.0_00078.1_g00001.1, Rsa1.0_00081.1_g00013.1, Rsa1.0_00086.1_g00008.1, Rsa1.0_00090.1_g00021.1, Rsa1.0_00092.1_g00084.1, Rsa1.0_00094.1_g00017.1, Rsa1.0_00094.1_g00031.1, Rsa1.0_00104.1_g00011.1, Rsa1.0_00110.1_g00001.1, Rsa1.0_00110.1_g00002.1, Rsa1.0_00114.1_g00021.1, Rsa1.0_00114.1_g00032.1, Rsa1.0_00120.1_g00003.1, Rsa1.0_00121.1_g00005.1, Rsa1.0_00128.1_g00032.1, Rsa1.0_00131.1_g00060.1, Rsa1.0_00140.1_g00012.1, Rsa1.0_00144.1_g00008.1, Rsa1.0_00145.1_g00030.1, Rsa1.0_00152.1_g00021.1, Rsa1.0_00153.1_g00023.1, Rsa1.0_00159.1_g00014.1, Rsa1.0_00189.1_g00005.1, Rsa1.0_00194.1_g00016.1, Rsa1.0_00195.1_g00002.1,
Rsa1.0_00197.1_g00002.1, Rsa1.0_00200.1_g00006.1, Rsa1.0_00201.1_g00045.1, Rsa1.0_00211.1_g00010.1, Rsa1.0_00212.1_g00006.1, Rsa1.0_00215.1_g00018.1, Rsa1.0_00218.1_g00024.1, Rsa1.0_00218.1_g00037.1, Rsa1.0_00228.1_g00024.1, Rsa1.0_00228.1_g00025.1, Rsa1.0_00243.1_g00020.1, Rsa1.0_00261.1_g00002.1, Rsa1.0_00264.1_g00017.1, Rsa1.0_00269.1_g00009.1, Rsa1.0_00269.1_g00027.1, Rsa1.0_00270.1_g00019.1, Rsa1.0_00273.1_g00038.1, Rsa1.0_00275.1_g00021.1, Rsa1.0_00280.1_g00007.1, Rsa1.0_00281.1_g00016.1, Rsa1.0_00284.1_g00017.1, Rsa1.0_00288.1_g00011.1, Rsa1.0_00288.1_g00017.1, Rsa1.0_00289.1_g00004.1, Rsa1.0_00292.1_g00001.1,
Rsa1.0_00294.1_g00015.1, Rsa1.0_00301.1_g00048.1, Rsa1.0_00301.1_g00053.1, Rsa1.0_00306.1_g00024.1, Rsa1.0_00315.1_g00005.1, Rsa1.0_00318.1_g00015.1, Rsa1.0_00324.1_g00005.1, Rsa1.0_00328.1_g00007.1, Rsa1.0_00344.1_g00008.1, Rsa1.0_00344.1_g00012.1, Rsa1.0_00344.1_g00015.1, Rsa1.0_00347.1_g00015.1, Rsa1.0_00363.1_g00019.1, Rsa1.0_00364.1_g00002.1, Rsa1.0_00364.1_g00003.1, Rsa1.0_00385.1_g00016.1, Rsa1.0_00385.1_g00017.1, Rsa1.0_00396.1_g00002.1, Rsa1.0_00401.1_g00014.1, Rsa1.0_00407.1_g00010.1, Rsa1.0_00412.1_g00016.1, Rsa1.0_00416.1_g00004.1, Rsa1.0_00427.1_g00003.1, Rsa1.0_00427.1_g00004.1, Rsa1.0_00433.1_g00014.1,
Rsa1.0_00439.1_g00016.1, Rsa1.0_00451.1_g00045.1, Rsa1.0_00460.1_g00006.1, Rsa1.0_00464.1_g00005.1, Rsa1.0_00477.1_g00004.1, Rsa1.0_00482.1_g00004.1, Rsa1.0_00490.1_g00003.1, Rsa1.0_00493.1_g00009.1, Rsa1.0_00500.1_g00016.1, Rsa1.0_00500.1_g00018.1, Rsa1.0_00506.1_g00006.1, Rsa1.0_00538.1_g00008.1, Rsa1.0_00546.1_g00006.1, Rsa1.0_00565.1_g00006.1, Rsa1.0_00565.1_g00011.1, Rsa1.0_00566.1_g00012.1, Rsa1.0_00585.1_g00009.1, Rsa1.0_00586.1_g00001.1, Rsa1.0_00588.1_g00014.1, Rsa1.0_00602.1_g00014.1, Rsa1.0_00616.1_g00010.1, Rsa1.0_00616.1_g00011.1, Rsa1.0_00618.1_g00006.1, Rsa1.0_00619.1_g00003.1, Rsa1.0_00625.1_g00009.1,
Rsa1.0_00625.1_g00010.1, Rsa1.0_00651.1_g00008.1, Rsa1.0_00655.1_g00019.1, Rsa1.0_00675.1_g00009.1, Rsa1.0_00703.1_g00005.1, Rsa1.0_00707.1_g00011.1, Rsa1.0_00707.1_g00016.1, Rsa1.0_00712.1_g00005.1, Rsa1.0_00716.1_g00010.1, Rsa1.0_00718.1_g00006.1, Rsa1.0_00720.1_g00003.1, Rsa1.0_00732.1_g00001.1, Rsa1.0_00788.1_g00004.1, Rsa1.0_00797.1_g00011.1, Rsa1.0_00797.1_g00012.1, Rsa1.0_00833.1_g00007.1, Rsa1.0_00836.1_g00015.1, Rsa1.0_00838.1_g00018.1, Rsa1.0_00844.1_g00001.1, Rsa1.0_00871.1_g00003.1, Rsa1.0_00890.1_g00033.1, Rsa1.0_00900.1_g00004.1, Rsa1.0_00904.1_g00013.1, Rsa1.0_00913.1_g00006.1, Rsa1.0_00920.1_g00032.1,
Rsa1.0_00933.1_g00011.1, Rsa1.0_00941.1_g00006.1, Rsa1.0_00991.1_g00020.1, Rsa1.0_00991.1_g00021.1, Rsa1.0_01024.1_g00004.1, Rsa1.0_01046.1_g00004.1, Rsa1.0_01046.1_g00005.1, Rsa1.0_01065.1_g00006.1, Rsa1.0_01075.1_g00006.1, Rsa1.0_01090.1_g00001.1, Rsa1.0_01100.1_g00006.1, Rsa1.0_01105.1_g00003.1, Rsa1.0_01121.1_g00003.1, Rsa1.0_01134.1_g00002.1, Rsa1.0_01147.1_g00001.1, Rsa1.0_01156.1_g00001.1, Rsa1.0_01156.1_g00002.1, Rsa1.0_01159.1_g00005.1, Rsa1.0_01172.1_g00009.1, Rsa1.0_01247.1_g00011.1, Rsa1.0_01276.1_g00005.1, Rsa1.0_01285.1_g00014.1, Rsa1.0_01302.1_g00011.1, Rsa1.0_01352.1_g00002.1, Rsa1.0_01388.1_g00002.1,
Rsa1.0_01400.1_g00003.1, Rsa1.0_01422.1_g00011.1, Rsa1.0_01457.1_g00002.1, Rsa1.0_01461.1_g00007.1, Rsa1.0_01484.1_g00007.1, Rsa1.0_01493.1_g00008.1, Rsa1.0_01564.1_g00003.1, Rsa1.0_01566.1_g00001.1, Rsa1.0_01585.1_g00005.1, Rsa1.0_01634.1_g00010.1, Rsa1.0_01693.1_g00003.1, Rsa1.0_01703.1_g00002.1, Rsa1.0_01769.1_g00008.1, Rsa1.0_01786.1_g00007.1, Rsa1.0_01788.1_g00005.1, Rsa1.0_01884.1_g00008.1, Rsa1.0_01920.1_g00001.1, Rsa1.0_01930.1_g00001.1, Rsa1.0_01939.1_g00004.1, Rsa1.0_01943.1_g00006.1, Rsa1.0_01943.1_g00007.1, Rsa1.0_01995.1_g00008.1, Rsa1.0_02052.1_g00001.1, Rsa1.0_02064.1_g00007.1, Rsa1.0_02181.1_g00001.1,
Rsa1.0_02187.1_g00001.1, Rsa1.0_02207.1_g00002.1, Rsa1.0_02320.1_g00002.1, Rsa1.0_02343.1_g00004.1, Rsa1.0_02345.1_g00006.1, Rsa1.0_02401.1_g00010.1, Rsa1.0_02406.1_g00004.1, Rsa1.0_02467.1_g00002.1, Rsa1.0_02529.1_g00001.1, Rsa1.0_02573.1_g00009.1, Rsa1.0_02645.1_g00004.1, Rsa1.0_02682.1_g00001.1, Rsa1.0_02737.1_g00003.1, Rsa1.0_02749.1_g00003.1, Rsa1.0_02782.1_g00004.1, Rsa1.0_02823.1_g00001.1, Rsa1.0_02829.1_g00004.1, Rsa1.0_02977.1_g00003.1, Rsa1.0_02987.1_g00003.1, Rsa1.0_02994.1_g00004.1, Rsa1.0_02996.1_g00002.1, Rsa1.0_03081.1_g00005.1, Rsa1.0_03184.1_g00002.1, Rsa1.0_03192.1_g00002.1, Rsa1.0_03203.1_g00002.1,
Rsa1.0_03290.1_g00001.1, Rsa1.0_03306.1_g00003.1, Rsa1.0_03316.1_g00002.1, Rsa1.0_03352.1_g00002.1, Rsa1.0_03352.1_g00005.1, Rsa1.0_03433.1_g00005.1, Rsa1.0_03504.1_g00005.1, Rsa1.0_03517.1_g00004.1, Rsa1.0_03552.1_g00001.1, Rsa1.0_03560.1_g00002.1, Rsa1.0_03572.1_g00004.1, Rsa1.0_03572.1_g00005.1, Rsa1.0_03581.1_g00004.1, Rsa1.0_03590.1_g00005.1, Rsa1.0_03693.1_g00001.1, Rsa1.0_03774.1_g00004.1, Rsa1.0_03774.1_g00005.1, Rsa1.0_03828.1_g00001.1, Rsa1.0_03839.1_g00003.1, Rsa1.0_03847.1_g00001.1, Rsa1.0_03957.1_g00002.1, Rsa1.0_04064.1_g00003.1, Rsa1.0_04103.1_g00002.1, Rsa1.0_04142.1_g00005.1, Rsa1.0_04142.1_g00006.1,
Rsa1.0_04236.1_g00003.1, Rsa1.0_04250.1_g00003.1, Rsa1.0_04284.1_g00003.1, Rsa1.0_04313.1_g00003.1, Rsa1.0_04325.1_g00005.1, Rsa1.0_04325.1_g00006.1, Rsa1.0_04419.1_g00003.1, Rsa1.0_04444.1_g00002.1, Rsa1.0_04469.1_g00001.1, Rsa1.0_04740.1_g00001.1, Rsa1.0_04876.1_g00002.1, Rsa1.0_05123.1_g00002.1, Rsa1.0_05319.1_g00002.1, Rsa1.0_05346.1_g00004.1, Rsa1.0_05360.1_g00001.1, Rsa1.0_05545.1_g00004.1, Rsa1.0_05616.1_g00001.1, Rsa1.0_05620.1_g00002.1, Rsa1.0_05621.1_g00001.1, Rsa1.0_05871.1_g00001.1, Rsa1.0_06154.1_g00001.1, Rsa1.0_06190.1_g00002.1, Rsa1.0_06303.1_g00004.1, Rsa1.0_06443.1_g00002.1, Rsa1.0_06503.1_g00002.1,
Rsa1.0_06784.1_g00002.1, Rsa1.0_06784.1_g00003.1, Rsa1.0_06844.1_g00002.1, Rsa1.0_07021.1_g00002.1

Regulon: Rsa1.0_00108.1_g00070.1 targets
